L-serine biosynthesis in Longibacter salinarum

Class: Amino-acid biosynthesis. Proteins placed by automatic annotation (unreviewed entries).

Sub-pathway: L-serine from 3-phospho-D-glycerate
Step 1 of 3: phosphoglycerate dehydrogenase (EC 1.1.1.95); 2-oxoglutarate reductase (EC 1.1.1.399). Genes: CRI94_08530 (A0A2A8CXL6), CRI94_01575 (A0A2A8D244)
  (2R)-3-phosphoglycerate + NAD(+) = 3-phosphooxypyruvate + NADH + H(+) [RHEA:12641]
  (R)-2-hydroxyglutarate + NAD(+) = 2-oxoglutarate + NADH + H(+) [RHEA:49612]
Step 2 of 3: phosphoserine transaminase (EC 2.6.1.52). Genes: serC (CRI94_09155, A0A2A8CXU5)
  O-phospho-L-serine + 2-oxoglutarate = 3-phosphooxypyruvate + L-glutamate [RHEA:14329]
  4-(phosphooxy)-L-threonine + 2-oxoglutarate = (R)-3-hydroxy-2-oxo-4-phosphooxybutanoate + L-glutamate [RHEA:16573]
